Pathway: Methane metabolism - Paracoccus yeei
KEGG pathway pye00680
Organism: Paracoccus yeei (Prokaryotes > Bacteria > Alphaproteobacteria > Paracoccus)
Genes are placed on KEGG's reference pathway by orthology. The organism may not use every step.
Class: Metabolism > Energy metabolism

## Serine biosynthesis, glycerate-3P => serine (module M00020, complete in this genome)
Step 1: 3-Phospho-D-glycerate => 3-Phosphonooxypyruvate. 3-Phospho-D-glycerate + NAD+ <=> 3-Phosphonooxypyruvate + NADH + H+ (R01513, EC 1.1.1.95). Catalysed by D-3-phosphoglycerate dehydrogenase / 2-oxoglutarate reductase: A6J80_07765, A6J80_12630, A6J80_19525, A6J80_19685.
Step 2: 3-Phosphonooxypyruvate => O-Phospho-L-serine. O-Phospho-L-serine + 2-Oxoglutarate <=> 3-Phosphonooxypyruvate + L-Glutamate (R04173, EC 2.6.1.52). Catalysed by phosphoserine aminotransferase: A6J80_07770.
Step 3: O-Phospho-L-serine => L-Serine. O-Phospho-L-serine + H2O <=> L-Serine + Orthophosphate (R00582, EC 3.1.3.3). Catalysed by phosphoserine phosphatase: serB (A6J80_07775).

## Formaldehyde assimilation, serine pathway (module M00346, partly present)
Step 1: Glycine => L-Serine. 5,10-Methylenetetrahydrofolate + Glycine + H2O <=> Tetrahydrofolate + L-Serine (R00945, EC 2.1.2.1). Catalysed by glycine hydroxymethyltransferase: glyA (A6J80_15705).
Step 2: L-Serine => Hydroxypyruvate. L-Serine + Glyoxylate <=> Hydroxypyruvate + Glycine (R00588, EC 2.6.1.45). Catalysed by alanine-glyoxylate transaminase / serine-glyoxylate transaminase / serine-pyruvate transaminase: A6J80_06650, A6J80_18870.
Step 3: Hydroxypyruvate => D-Glycerate. Reaction R01388. No gene is listed for this step.
Step 4: D-Glycerate => 2-Phospho-D-glycerate. D-Glycerate + ATP <=> 2-Phospho-D-glycerate + ADP (R08572, EC 2.7.1.165). Catalysed by glycerate 2-kinase: A6J80_21485, A6J80_08125.
Step 5: 2-Phospho-D-glycerate <=> Phosphoenolpyruvate. 2-Phospho-D-glycerate <=> Phosphoenolpyruvate + H2O (R00658, EC 4.2.1.11). Catalysed by enolase 1/2/3: A6J80_18105.
Step 6: Phosphoenolpyruvate => Oxaloacetate. Orthophosphate + Oxaloacetate <=> H2O + Phosphoenolpyruvate + CO2 (R00345, EC 4.1.1.31). Catalysed by phosphoenolpyruvate carboxylase: A6J80_23770.
Step 7: Oxaloacetate => (S)-Malate. (S)-Malate + NAD+ <=> Oxaloacetate + NADH + H+ (R00342, EC 1.1.1.37). Catalysed by malate dehydrogenase: mdh (A6J80_13285).
Step 8: (S)-Malate => L-Malyl-CoA. Reaction R01256. No gene is listed for this step.
Step 9: L-Malyl-CoA => Glyoxylate. L-Malyl-CoA <=> Acetyl-CoA + Glyoxylate (R00473, EC 4.1.3.24). Catalysed by malyl-CoA/(S)-citramalyl-CoA lyase: A6J80_07835.
Step 10: Glyoxylate => Glycine. Reaction R00588 (A6J80_06650, A6J80_18870), as in step 2 of module M00346.

## Formaldehyde assimilation, xylulose monophosphate pathway (module M00344, partly present)
Step 1: Formaldehyde => Glycerone. Reaction R01440. No gene is listed for this step.
Step 2: Glycerone => Glycerone phosphate. Reaction R01011. No gene is listed for this step.
Step 3: Glycerone phosphate <=> D-Fructose 1,6-bisphosphate. D-Fructose 1,6-bisphosphate <=> Glycerone phosphate + D-Glyceraldehyde 3-phosphate (R01068, EC 4.1.2.13). Catalysed by fructose-bisphosphate aldolase, class II: A6J80_00830, A6J80_11685.
Step 4: D-Fructose 1,6-bisphosphate => D-Fructose 6-phosphate. D-Fructose 1,6-bisphosphate + H2O <=> D-Fructose 6-phosphate + Orthophosphate (R00762, EC 3.1.3.11). Catalysed by fructose-1,6-bisphosphatase I: A6J80_00835, A6J80_11670; fructose-1,6-bisphosphatase II / sedoheptulose-1,7-bisphosphatase: glpX (A6J80_05485).

## Further reactions
* Acetate <=> Acetyl phosphate. ATP + Acetate <=> ADP + Acetyl phosphate (R00315, EC 2.7.2.1). Catalysed by acetate kinase: A6J80_21290.
* Acetyl phosphate <=> Acetyl-CoA. Acetyl-CoA + Orthophosphate <=> CoA + Acetyl phosphate (R00230, EC 2.3.1.8). Catalysed by phosphate acetyltransferase: pta (A6J80_00995), pta (A6J80_14020), A6J80_14135, A6J80_14225, A6J80_21285.
* Acetate <=> Acetyl-CoA. ATP + Acetate + CoA <=> AMP + Diphosphate + Acetyl-CoA (R00235, EC 6.2.1.1). Catalysed by acetyl-CoA synthetase: acs (A6J80_20100), A6J80_00700, acs (A6J80_02135).
* (2R)-3-Sulfolactate => 3-Sulfopyruvate. (2R)-3-Sulfolactate + NAD+ <=> 3-Sulfopyruvate + NADH + H+ (R07136, EC 1.1.1.37). Catalysed by malate dehydrogenase: mdh.
* Methanol => Formaldehyde. Methanol + 2 Ferricytochrome cL <=> Formaldehyde + 2 Ferrocytochrome cL + 2 H+ (R01146, EC 1.1.2.10, 1.1.2.7). Catalysed by methanol dehydrogenase (cytochrome c) subunit 1: A6J80_13920; methanol dehydrogenase (cytochrome c) subunit 2: A6J80_13905; lanthanide-dependent methanol dehydrogenase: A6J80_08640.
* L-Serine => 5,10-Methylenetetrahydromethanopterin. L-Serine + 5,6,7,8-Tetrahydromethanopterin <=> 5,10-Methylenetetrahydromethanopterin + Glycine + H2O (R09099, EC 2.1.2.1). Catalysed by glycine hydroxymethyltransferase: glyA.
* 2-Phospho-D-glycerate <=> 3-Phospho-D-glycerate (R01518, EC 5.4.2.12). Catalysed by 2,3-bisphosphoglycerate-independent phosphoglycerate mutase: A6J80_12265.
* Formate => CO2. Formate + NAD+ <=> H+ + CO2 + NADH (R00519, EC 1.17.1.9). Catalysed by formate dehydrogenase major subunit: A6J80_04825, fdnG (A6J80_09805); formate dehydrogenase iron-sulfur subunit: A6J80_04830, fdxH (A6J80_09800); formate dehydrogenase subunit delta: A6J80_04815; formate dehydrogenase subunit gamma: A6J80_04835, A6J80_09795.
* Methylamine => Formaldehyde. Methylamine + H2O + 2 Amicyanin <=> Formaldehyde + Ammonia + 2 Reduced amicyanin + 2 H+ (R00606, EC 1.4.9.1). Catalysed by quinohemoprotein amine dehydrogenase: peaA (A6J80_01745); methylamine dehydrogenase light chain: mauA (A6J80_22010); methylamine dehydrogenase heavy chain: mauB (A6J80_21995).
* Formaldehyde <=> S-(Hydroxymethyl)glutathione. Glutathione + Formaldehyde <=> S-(Hydroxymethyl)glutathione (R06982, EC 4.4.1.22). Catalysed by S-(hydroxymethyl)glutathione synthase: gfa (A6J80_09895).
* S-(Hydroxymethyl)glutathione => S-Formylglutathione. S-(Hydroxymethyl)glutathione + NAD+ <=> S-Formylglutathione + NADH + H+ (R06983, EC 1.1.1.284). Catalysed by S-(hydroxymethyl)glutathione dehydrogenase / alcohol dehydrogenase: A6J80_10905, A6J80_09900.
* S-Formylglutathione => Formate. S-Formylglutathione + H2O <=> Formate + Glutathione (R00527, EC 3.1.2.12). Catalysed by S-formylglutathione hydrolase: fghA (A6J80_09910).
* Methylamine => N-Methyl-L-glutamate. Methylamine + L-Glutamate <=> Ammonia + N-Methyl-L-glutamate (R01586, EC 2.1.1.21). Catalysed by methylamine---glutamate N-methyltransferase subunit A: A6J80_01545; methylamine---glutamate N-methyltransferase subunit B: A6J80_01550; methylamine---glutamate N-methyltransferase subunit C: A6J80_01555.
* N-Methyl-L-glutamate => Formaldehyde. N-Methyl-L-glutamate + Acceptor + H2O <=> L-Glutamate + Formaldehyde + Reduced acceptor (R00609, EC 1.5.99.5). Catalysed by methylglutamate dehydrogenase subunit A: A6J80_01615; methylglutamate dehydrogenase subunit B: A6J80_01620; methylglutamate dehydrogenase subunit C: A6J80_01625; methylglutamate dehydrogenase subunit D: A6J80_01630.
* Trimethylamine => Trimethylamine N-oxide. Trimethylamine + NADPH + H+ + Oxygen <=> Trimethylamine N-oxide + NADP+ + H2O (R05623, EC 1.14.13.148). Catalysed by trimethylamine monooxygenase: A6J80_01575.

## Other genes on the map
* moxJ (A6J80_13915): methanol oxidation system protein MoxJ [K16254]
* moxG (A6J80_13910): cytochrome c(L), periplasmic [K16255]
* A6J80_13890: nonribosomal peptide synthetase MxaA [K16256]
* A6J80_13885: VWA domain-containing protein [K16257]
* A6J80_13880: hypothetical protein [K16258]
* A6J80_13875: VWA domain-containing protein [K16259]

## Modules complete in this genome
* Serine biosynthesis, glycerate-3P => serine (M00020)
